Amino sugar and nucleotide sugar metabolism in unclassified Clostridiales 2 (metagenomic species pangenome msp_0685)
Subsystem of Gut microbiome atlas model msp_0685, a genome-scale metabolic model of unclassified Clostridiales 2 (metagenomic species pangenome msp_0685). It holds 7 reactions.
The model file names no subsystems; reactions are grouped by the subsystem or pathway that their identifiers have in BiGG, VMH, KEGG or MetaCyc, so a group may be only a fragment of its pathway.

1. D-Glucosamine 1-phosphate 1,6-phosphomutase, EC 5.4.2.10, 5.4.2.2
   D-Glucosamine1-phosphate <=> D-Glucosamine phosphate  (cytosol)

2. Acetyl-CoA:D-glucosamine-1-phosphate N-acetyltransferase, EC 2.3.1.157, 2.3.1.4
   Acetyl-CoA + D-Glucosamine1-phosphate => CoA + H+ + N-Acetyl-D-glucosamine1-phosphate  (cytosol)

3. UTP:N-acetyl-alpha-D-glucosamine-1-phosphate uridylyltransferase, EC 2.7.7.23
   UTP + N-Acetyl-D-glucosamine1-phosphate <=> PPi + UDP-N-acetylglucosamine  (cytosol)

4. Phosphoenolpyruvate:UDP-N-acetyl-D-glucosamine, EC 2.5.1.7
   UDP-N-acetylglucosamine + Phosphoenolpyruvate <=> Phosphate + H+ + UDP-N-acetylglucosamine enolpyruvate  (cytosol)

5. UDP-N-acetylmuramate:NADP+ oxidoreductase, EC 1.1.1.158
   NADH + H+ + UDP-N-acetylglucosamine enolpyruvate => NAD + UDP-MurNAc  (cytosol)

6. UDP-N-acetylmuramate:NADP+ oxidoreductase, EC 1.1.1.158
   NADPH + H+ + UDP-N-acetylglucosamine enolpyruvate => NADP + UDP-MurNAc  (cytosol)

7. rxn07476, EC 2.7.8.-
   Undecaprenylphosphate + UDP-L-Ara4FN <=> UDP + Undecaprenyl phosphate alpha-L-Ara4FN  (cytosol)